One carbon pool by folate - Treponema denticola
KEGG pathway tde00670
Organism: Treponema denticola (Prokaryotes > Bacteria > Spirochaetota > Treponema)
Derived from the reference map by orthology, which does not show that the pathway is active here.
Class: Metabolism > Metabolism of cofactors and vitamins

## C1-unit interconversion, prokaryotes (module M00140, complete in this genome)
Step 1: Tetrahydrofolate <=> 5,10-Methylenetetrahydrofolate. 5,10-Methylenetetrahydrofolate + Glycine + H2O <=> Tetrahydrofolate + L-Serine (R00945, EC 2.1.2.1). Catalysed by glycine hydroxymethyltransferase: glyA (TDE_2668).
Step 2: 5,10-Methylenetetrahydrofolate <=> 5,10-Methenyltetrahydrofolate. 5,10-Methylenetetrahydrofolate + NADP+ <=> 5,10-Methenyltetrahydrofolate + NADPH (R01220, EC 1.5.1.5). Catalysed by methylenetetrahydrofolate dehydrogenase (NADP+) / methenyltetrahydrofolate cyclohydrolase: folD (TDE_0013).
Step 3: 5,10-Methenyltetrahydrofolate <=> 10-Formyltetrahydrofolate. 5,10-Methenyltetrahydrofolate + H2O <=> 10-Formyltetrahydrofolate + H+ (R01655, EC 3.5.4.9). Catalysed by methylenetetrahydrofolate dehydrogenase (NADP+) / methenyltetrahydrofolate cyclohydrolase: folD; methenyltetrahydrofolate cyclohydrolase: TDE_0046.
Step 4: 10-Formyltetrahydrofolate <=> Tetrahydrofolate. Tetrahydrofolate + Formate + ATP <=> ADP + Orthophosphate + 10-Formyltetrahydrofolate (R00943, EC 6.3.4.3). Catalysed by formate--tetrahydrofolate ligase: fhs (TDE_0019).

## Further reactions
  Tetrahydrofolate <=> 5,10-Methylenetetrahydrofolate. [Protein]-S8-aminomethyldihydrolipoyllysine + Tetrahydrofolate <=> Dihydrolipoylprotein + 5,10-Methylenetetrahydrofolate + Ammonia (R04125, EC 2.1.2.10). Catalysed by glycine cleavage system T protein (aminomethyltransferase): gcvT (TDE_1627).
  5,10-Methylenetetrahydrofolate <=> Tetrahydrofolate. 5,10-Methylenetetrahydrofolate + dUMP + NADPH + H+ <=> Tetrahydrofolate + dTMP + NADP+ (R06613, EC 2.1.1.148). Catalysed by thymidylate synthase (FAD): TDE_0311.
  5,10-Methenyltetrahydrofolate => Folinic acid. Folinic acid <=> 5,10-Methenyltetrahydrofolate + H2O (R02300, EC 2.1.2.10). Catalysed by glycine cleavage system T protein (aminomethyltransferase): gcvT.
  Folinic acid => 5,10-Methenyltetrahydrofolate. ATP + Folinic acid + H+ <=> ADP + Orthophosphate + 5,10-Methenyltetrahydrofolate (R02301, EC 6.3.3.2). Catalysed by glutamate formiminotransferase / 5-formyltetrahydrofolate cyclo-ligase: TDE_0296; 5-formyltetrahydrofolate cyclo-ligase: TDE_0992.
  5-Formiminotetrahydrofolate <=> Tetrahydrofolate. 5-Formiminotetrahydrofolate + L-Glutamate <=> Tetrahydrofolate + N-Formimino-L-glutamate (R02287, EC 2.1.2.5). Catalysed by glutamate formiminotransferase / 5-formyltetrahydrofolate cyclo-ligase: TDE_0296.
  5,10-Methenyltetrahydrofolate => Tetrahydrofolate. 5'-Phosphoribosylglycinamide + 5,10-Methenyltetrahydrofolate + H2O <=> 5'-Phosphoribosyl-N-formylglycinamide + Tetrahydrofolate (R04326, EC 2.1.2.2). Catalysed by phosphoribosylglycinamide formyltransferase 1: purN (TDE_1897).
  Folinic acid => Tetrahydrofolate. Folinic acid + L-Glutamate <=> Tetrahydrofolate + N-Formyl-L-glutamate (R03189, EC 2.1.2.5). Catalysed by glutamate formiminotransferase / 5-formyltetrahydrofolate cyclo-ligase: TDE_0296.
  10-Formyltetrahydrofolate => Tetrahydrofolate. L-Methionyl-tRNA + 10-Formyltetrahydrofolate <=> Tetrahydrofolate + N-Formylmethionyl-tRNA (R03940, EC 2.1.2.9). Catalysed by methionyl-tRNA formyltransferase: fmt (TDE_1644).
  10-Formyltetrahydrofolate <=> Tetrahydrofolate. 10-Formyltetrahydrofolate + 5'-Phosphoribosylglycinamide <=> Tetrahydrofolate + 5'-Phosphoribosyl-N-formylglycinamide (R04325, EC 2.1.2.2). Catalysed by phosphoribosylglycinamide formyltransferase 1: purN.
  10-Formyltetrahydrofolate <=> Tetrahydrofolate. 10-Formyltetrahydrofolate + 1-(5'-Phosphoribosyl)-5-amino-4-imidazolecarboxamide <=> Tetrahydrofolate + 1-(5'-Phosphoribosyl)-5-formamido-4-imidazolecarboxamide (R04560, EC 2.1.2.3). Catalysed by phosphoribosylaminoimidazolecarboxamide formyltransferase / IMP cyclohydrolase: purH (TDE_1896).

## Modules complete in this genome
  C1-unit interconversion, prokaryotes (M00140)
  Glycine cleavage system (M00621)
